Terpenoid backbone biosynthesis - Neomonachus schauinslandi (Hawaiian monk seal)
KEGG pathway nsu00900
Organism: Neomonachus schauinslandi (Hawaiian monk seal) (Eukaryotes > Animals > Mammals > Carnivora)
Projected from a reference pathway through KEGG orthologs, so not all of it need apply to this organism.
Class: Metabolism > Metabolism of terpenoids and polyketides

Terpenoids, also known as isoprenoids, are a large class of natural products consisting of isoprene (C5) units. There are two biosynthetic pathways, the mevalonate pathway and the non-mevalonate pathway or the MEP/DOXP pathway, for the terpenoid building blocks: isopentenyl diphosphate (IPP) and dimethylallyl diphosphate (DMAPP). The action of prenyltransferases then generates higher-order building blocks: geranyl diphosphate (GPP), farsenyl diphosphate (FPP), and geranylgeranyl diphosphate (GGPP), which are the precursors of monoterpenoids (C10), sesquiterpenoids (C15), and diterpenoids (C20), respectively. Condensation of these building blocks gives rise to the precursors of sterols (C30) and carotenoids (C40). The MEP/DOXP pathway is absent in higher animals and fungi, but in green plants the MEP/DOXP and mevalonate pathways co-exist in separate cellular compartments. The MEP/DOXP pathway, operating in the plastids, is responsible for the formation of essential oil monoterpenes and linalyl acetate, some sesquiterpenes, diterpenes, and carotenoids and phytol. The mevalonate pathway, operating in the cytosol, gives rise to triterpenes, sterols, and most sesquiterpenes.

C5 isoprenoid biosynthesis, mevalonate pathway (module M00095, complete in this genome):
1) Acetyl-CoA <=> Acetoacetyl-CoA. 2 Acetyl-CoA <=> CoA + Acetoacetyl-CoA (R00238, EC 2.3.1.9). Catalysed by acetyl-CoA C-acetyltransferase: ACAT2 (110583030), ACAT1 (110586260).
2) Acetoacetyl-CoA + Acetyl-CoA => (S)-3-Hydroxy-3-methylglutaryl-CoA. (S)-3-Hydroxy-3-methylglutaryl-CoA + CoA <=> Acetyl-CoA + H2O + Acetoacetyl-CoA (R01978, EC 2.3.3.10). Catalysed by hydroxymethylglutaryl-CoA synthase: HMGCS2 (110580341), HMGCS1 (110589947).
3) (S)-3-Hydroxy-3-methylglutaryl-CoA => (R)-Mevalonate. (R)-Mevalonate + CoA + 2 NADP+ <=> (S)-3-Hydroxy-3-methylglutaryl-CoA + 2 NADPH + 2 H+ (R02082, EC 1.1.1.34). Catalysed by hydroxymethylglutaryl-CoA reductase (NADPH): HMGCR (110591087).
4) (R)-Mevalonate => (R)-5-Phosphomevalonate. ATP + (R)-Mevalonate <=> ADP + (R)-5-Phosphomevalonate (R02245, EC 2.7.1.36). Catalysed by mevalonate kinase: MVK (110592423).
5) (R)-5-Phosphomevalonate => (R)-5-Diphosphomevalonate. ATP + (R)-5-Phosphomevalonate <=> ADP + (R)-5-Diphosphomevalonate (R03245, EC 2.7.4.2). Catalysed by phosphomevalonate kinase: PMVK (110573493).
6) (R)-5-Diphosphomevalonate => Isopentenyl diphosphate. ATP + (R)-5-Diphosphomevalonate <=> ADP + Orthophosphate + Isopentenyl diphosphate + CO2 (R01121, EC 4.1.1.33). Catalysed by diphosphomevalonate decarboxylase: MVD (110579017).
7) Isopentenyl diphosphate <=> Dimethylallyl diphosphate (R01123, EC 5.3.3.2). Catalysed by isopentenyl-diphosphate Delta-isomerase: IDI1 (110581143).

C10-C20 isoprenoid biosynthesis, non-plant eukaryotes (module M00367, complete in this genome):
1) Dimethylallyl diphosphate + Isopentenyl diphosphate => Geranyl diphosphate. Dimethylallyl diphosphate + Isopentenyl diphosphate <=> Diphosphate + Geranyl diphosphate (R01658, EC 2.5.1.1). Catalysed by farnesyl diphosphate synthase: 110571201, FDPS (110573559); geranylgeranyl diphosphate synthase, type III: GGPS1 (110586018).
2) Geranyl diphosphate + Isopentenyl diphosphate => trans,trans-Farnesyl diphosphate. Geranyl diphosphate + Isopentenyl diphosphate <=> Diphosphate + trans,trans-Farnesyl diphosphate (R02003, EC 2.5.1.10). Catalysed by farnesyl diphosphate synthase: 110571201, FDPS; geranylgeranyl diphosphate synthase, type III: GGPS1.
3) trans,trans-Farnesyl diphosphate + Isopentenyl diphosphate => Geranylgeranyl diphosphate. trans,trans-Farnesyl diphosphate + Isopentenyl diphosphate <=> Diphosphate + Geranylgeranyl diphosphate (R02061, EC 2.5.1.29). Catalysed by geranylgeranyl diphosphate synthase, type III: GGPS1.

Further reactions:
- trans,trans-Farnesyl diphosphate => ditrans,polycis-Polyprenyl diphosphate. trans,trans-Farnesyl diphosphate + n Isopentenyl diphosphate <=> ditrans,polycis-Polyprenyl diphosphate + n Diphosphate (R05556, EC 2.5.1.87). Catalysed by ditrans,polycis-polyprenyl diphosphate synthase: DHDDS (110574789); dehydrodolichyl diphosphate syntase complex subunit NUS1: NUS1 (110583191).
- trans,trans-Farnesyl diphosphate => all-trans-Decaprenyl diphosphate. trans,trans-Farnesyl diphosphate + 7 Isopentenyl diphosphate <=> all-trans-Decaprenyl diphosphate + 7 Diphosphate (R09249, EC 2.5.1.91). Catalysed by decaprenyl-diphosphate synthase subunit 1: PDSS1 (110577718); decaprenyl-diphosphate synthase subunit 2: PDSS2 (110583538).
- trans,trans-Farnesyl diphosphate => S-Farnesyl protein. trans,trans-Farnesyl diphosphate + Protein-cysteine <=> S-Farnesyl protein + Diphosphate (R09844, EC 2.5.1.58). Catalysed by protein farnesyltransferase subunit beta: 110590549; protein farnesyltransferase/geranylgeranyltransferase type-1 subunit alpha: FNTA (110573122).
- S-Farnesyl protein => Protein C-terminal S-farnesyl-L-cysteine. S-Farnesyl protein + H2O <=> Protein C-terminal S-farnesyl-L-cysteine + Peptide (R09845, EC 3.4.24.84). Catalysed by STE24 endopeptidase: ZMPSTE24 (110574936); intramembrane prenyl-peptidase: RCE1 (110576378).
- Protein C-terminal S-farnesyl-L-cysteine => Protein C-terminal S-farnesyl-L-cysteine methyl ester. S-Adenosyl-L-methionine + Protein C-terminal S-farnesyl-L-cysteine <=> S-Adenosyl-L-homocysteine + Protein C-terminal S-farnesyl-L-cysteine methyl ester (R04496, EC 2.1.1.100). Catalysed by protein-S-isoprenylcysteine O-methyltransferase: ICMT (110574629).
- Farnesylcysteine => 2-trans,6-trans-Farnesal. Farnesylcysteine + Oxygen + H2O <=> 2-trans,6-trans-Farnesal + L-Cysteine + Hydrogen peroxide (R09562, EC 1.8.3.5, 1.8.3.6). Catalysed by prenylcysteine oxidase / farnesylcysteine lyase: PCYOX1 (110588783).

Compounds on the reference map, across all species:
Pyruvate; Acetyl-CoA; D-Glyceraldehyde 3-phosphate; Isopentenyl diphosphate; Dimethylallyl diphosphate; Acetoacetyl-CoA; Geranyl diphosphate; Geranylgeranyl diphosphate; (S)-3-Hydroxy-3-methylglutaryl-CoA; (R)-Mevalonate; trans,trans-Farnesyl diphosphate; (R)-5-Phosphomevalonate; (2E,6E)-Farnesol; (R)-5-Diphosphomevalonate; all-trans-Hexaprenyl diphosphate; cis-1,4-Polyisoprene; 2-trans,6-trans-Farnesal; all-trans-Nonaprenyl diphosphate; all-trans-Octaprenyl diphosphate; all-trans-Heptaprenyl diphosphate; all-trans-Pentaprenyl diphosphate; Protein C-terminal S-farnesyl-L-cysteine; di-trans,poly-cis-Undecaprenyl diphosphate; Protein C-terminal S-farnesyl-L-cysteine methyl ester; Phytyl diphosphate; ditrans,polycis-Polyprenyl diphosphate; Polyprenol; 2-C-Methyl-D-erythritol 4-phosphate; 4-(Cytidine 5'-diphospho)-2-C-methyl-D-erythritol; 2-Phospho-4-(cytidine 5'-diphospho)-2-C-methyl-D-erythritol; 1-Deoxy-D-xylulose 5-phosphate; 2-C-Methyl-D-erythritol 2,4-cyclodiphosphate; 1-Hydroxy-2-methyl-2-butenyl 4-diphosphate; Isoprene; 2-cis,6-trans-Farnesyl diphosphate; all-trans-Decaprenyl diphosphate; trans,octacis-Decaprenyl diphosphate; Farnesylcysteine; 2-cis,6-cis-Farnesyl diphosphate; tritrans,heptacis-Undecaprenyl diphosphate; trans,polycis-Polyprenyl diphosphate; S-Farnesyl protein; trans,trans-Farnesyl phosphate; Isopentenyl phosphate; (R)-Mevalonate 3-phosphate; (R)-Mevalonate 3,5-bisphosphate; trans-Anhydromevalonate 5-phosphate

Modules complete in this genome:
- C10-C20 isoprenoid biosynthesis, non-plant eukaryotes (M00367)
- C5 isoprenoid biosynthesis, mevalonate pathway (M00095)

Related pathways:
- Glycolysis / Gluconeogenesis; Steroid biosynthesis; Ubiquinone and other terpenoid-quinone biosynthesis; Cysteine and methionine metabolism; N-Glycan biosynthesis
